salicylate biosynthesis I

Organism: Zea mays Ki11
Source: MaizeGDB_E2P2_Ki11 E2P2 pathway table (computationally predicted pathway/genome database)

Reaction steps:
1. chorismate => isochorismate (EC 5.4.4.2; ISOCHORSYN-RXN)
   enzyme: isochorismate synthase, encoded by Zm00030ab311870
2. isochorismate => salicylate + pyruvate (EC 4.2.99.21; RXN-1981)
   no enzyme is linked to this step in the database

Genes (1): Zm00030ab311870

Identifier: PWY-6406
Synonyms: salicylic acid biosynthesis
Pathway class: Salicylate Biosynthesis
Linked pathways: salicylate -> volatile benzenoid biosynthesis I (ester formation)
Evidence in the reference record: experimental
References: PMID 18451262, 11734859

Summary (from the reference record of this pathway):
Salicylate is an aromatic compound that is is common throughout the plant kingdom and is also found in some bacteria. Several bacterial genera utilize salicylate as a building block for low-molecular-weight organic Fe3+ chelators (siderophores), such as yersiniabactin in Yersinia pestis and Yersinia enterocolitica, pyochelin in Pseudomonas aeruginosa, and mycobactin in Mycobacterium tuberculosis. In bacteria salicylate is derived from chorismate in two steps, via isochorismate, as described in this pathway. Salicylate is also important in plants, where it induces flowering and is involved in resistance against pathogen infection through the systematic acquired resistance mechanism [PMID 15283665, 12873532]. While plants can make salicylate in more than one pathway (see salicylate biosynthesis II), genetic studies in Arabidopsis have shown that the bulk of salicylate is produced from chorismate [PMID 11734859]. In poplar, in contrast, it appears that the majority of salicylate is produced from the phenylpropanoid pathway [PMID 19996170, 16945088] (see salicylate biosynthesis II), however, an ICS enzyme from poplar is capable of increased SA production in Arabidopsis mutants that have reduced SA biosynthesis [PMID 19996170].
